Organism: Utricularia gibba
Source: MapMan bin assignment (PLAZA 5.0)

Mercaptopyruvate sulfurtransferase (2):
unitig_578.g16333 unitig_8.g4750

Sulfur dioxygenase (1):
unitig_899.g15303

Desulfhydrase (1):
unitig_578.g16643

MapMan bin: Amino acid metabolism > degradation > cysteine
Identifier: 4.2.6
Parent bin: Amino acid metabolism > degradation
Child terms with annotated genes: Amino acid metabolism > degradation > cysteine > mercaptopyruvate sulfurtransferase (2); Amino acid metabolism > degradation > cysteine > sulfur dioxygenase (1); Amino acid metabolism > degradation > cysteine > cysteine desulfhydrase (1)
